A KEGG organism pathway
Organism: Pteronotus mesoamericanus (Parnell's mustached bat) (Eukaryotes > Animals > Mammals > Chiroptera)
Derived from the reference map by orthology, which does not show that the pathway is active here.

Interactions and regulation (reference wiring, genes placed by orthology):
  HIF1A induces expression of CD274.
  EGF activates EGFR.
  EGFR activates HRAS/KRAS/NRAS and PIK3CD group (PIK3CD, PIK3CA, PIK3CB, PIK3R3, PIK3R1, PIK3R2).
  PIK3CD group activates Phosphatidylinositol-3,4,5-trisphosphate.
  Phosphatidylinositol-3,4,5-trisphosphate activates AKT1/AKT3/AKT2.
  AKT1/AKT3/AKT2 activates CHUK/IKBKB/IKBKG by phosphorylation.
  AKT1/AKT3/AKT2 indirectly activates MTOR.
  MTOR activates RPS6KB2/RPS6KB1 by phosphorylation.
  CHUK/IKBKB/IKBKG phosphorylates NFKBIB/NFKBIA/NFKBIE.
  NFKBIB/NFKBIA/NFKBIE dissociates from NFKB1/RELA.
  NFKB1/RELA induces expression of CD274.
  HRAS/KRAS/NRAS activates RAF1.
  RAF1 activates MAP2K1/MAP2K2 by phosphorylation.
  MAP2K1/MAP2K2 activates MAPK3/MAPK1 by phosphorylation.
  MAPK3/MAPK1 activates FOS/JUN.
  FOS/JUN induces expression of CD274.
  EML4/ALK activates HRAS/KRAS/NRAS and PIK3CD group.
  PTEN has lost its interaction with Phosphatidylinositol-3,4,5-trisphosphate.
  IFNG activates IFNGR1/IFNGR2.
  IFNGR1/IFNGR2 activates HRAS/KRAS/NRAS, PIK3CD group and JAK1/JAK2.
  JAK1/JAK2 activates STAT1/STAT3 by phosphorylation.
  STAT1/STAT3 induces expression of CD274.
  TLR2/TLR4/TLR9 activates the complex of MYD88 + TIRAP and the complex of TICAM1 + TICAM2.
  The complex of MYD88 + TIRAP indirectly activates TRAF6.
  TRAF6 indirectly activates MAP2K1/MAP2K2.
  MAPK3/MAPK1 activates NFATC1/NFATC2/NFATC3.
  NFATC1/NFATC2/NFATC3 induces expression of CD274.
  The complex of TICAM1 + TICAM2 indirectly activates CHUK/IKBKB/IKBKG.
  NFKB1/RELA dissociates from NFKBIB/NFKBIA/NFKBIE.
  CD274 activates PDCD1.
  PDCD1 binds PTPN6/PTPN11.
  PTPN6/PTPN11 indirectly induces expression of BATF/BATF2/BATF3.
  PTPN6/PTPN11 indirectly inhibits CSNK2A1 group (CSNK2A1, CSNK2A2, CSNK2B, 129080585 [CSNK2A]).
  PTPN6/PTPN11 inhibits PRKCQ.
  PTPN6/PTPN11 inhibits PIK3CD group, 129080183 [ZAP70] and MAPK3/MAPK1 by dephosphorylation.
  CSNK2A1 group inhibits PTEN.
  PTEN inhibits Phosphatidylinositol-3,4,5-trisphosphate by dephosphorylation.
  129080183 [ZAP70] activates LAT by phosphorylation.
  LAT binds PLCG1.
  PLCG1 activates D-myo-Inositol 1,4,5-trisphosphate and Diacylglycerol.
  Diacylglycerol activates RASGRP1.
  RASGRP1 activates HRAS/KRAS/NRAS.
  MAPK3/MAPK1 activates FOS/JUN by phosphorylation.
  AKT1/AKT3/AKT2 activates JUN.
  JUN activates FOS/JUN.
  PRKCQ activates NFKB1/RELA.
  CD4/129071444 [CD4] binds LCK.
  LCK activates 129080183 [ZAP70] by phosphorylation.
  The complex of 129071919 [TRAV]/129071926 [TRAV] + CD247 indirectly activates PIK3CD group.
  The complex of 129071919 [TRAV]/129071926 [TRAV] + CD247 activates MAP3K3.
  MAP3K3 activates MAP2K3 and MAP2K6 by phosphorylation.
  MAP2K6 activates MAPK14 group (MAPK14, MAPK13, MAPK12, MAPK11) by phosphorylation.
  MAP2K3 activates MAPK14 group by phosphorylation.
  Calcium cation activates PPP3CB group (PPP3CB, PPP3CC, PPP3CA, PPP3R2, PPP3R1) and RASGRP1.
  PPP3CB group activates NFATC2/NFATC1/NFATC3 by dephosphorylation.
  CD28 activates PIK3CD group and PRKCQ.

Genes:
  PIK3CD (129075675): phosphatidylinositol 4,5-bisphosphate 3-kinase catalytic subunit delta isoform isoform X1 [K00922; EC 2.7.1.153]
  PIK3CA (129076577): phosphatidylinositol 4,5-bisphosphate 3-kinase catalytic subunit alpha isoform [K00922; EC 2.7.1.153]
  PIK3CB (129088291): phosphatidylinositol 4,5-bisphosphate 3-kinase catalytic subunit beta isoform [K00922; EC 2.7.1.153]
  PTEN (129069750): phosphatidylinositol 3,4,5-trisphosphate 3-phosphatase and dual-specificity protein phosphatase PTEN [K01110; EC 3.1.3.16, 3.1.3.48, 3.1.3.67]
  PLCG1 (129070698): 1-phosphatidylinositol 4,5-bisphosphate phosphodiesterase gamma-1 [K01116; EC 3.1.4.11]
  NFKB1 (129085322): nuclear factor NF-kappa-B p105 subunit isoform X1 [K02580]
  NFKBIB (129076653): NF-kappa-B inhibitor beta isoform X1 [K02581]
  PIK3R3 (129069407): phosphatidylinositol 3-kinase regulatory subunit gamma isoform X1 [K02649]
  PIK3R1 (129074590): phosphatidylinositol 3-kinase regulatory subunit alpha isoform X1 [K02649]
  PIK3R2 (129074969): phosphatidylinositol 3-kinase regulatory subunit beta [K02649]
  HRAS (129073113): GTPase HRas isoform X1 [K02833]
  CSNK2A1 (129070794): casein kinase II subunit alpha isoform X1 [K03097; EC 2.7.11.1]
  CSNK2A2 (129075298): casein kinase II subunit alpha' [K03097; EC 2.7.11.1]
  129080585: LOW QUALITY PROTEIN: casein kinase II subunit alpha-like [K03097; EC 2.7.11.1]
  CSNK2B (129067313): casein kinase II subunit beta [K03115]
  TRAF6 (129080456): TNF receptor-associated factor 6 [K03175; EC 2.3.2.27]
  PPP3CB (129069877): serine/threonine-protein phosphatase 2B catalytic subunit beta isoform isoform X1 [K04348; EC 3.1.3.16]
  PPP3CC (129075010): serine/threonine-protein phosphatase 2B catalytic subunit gamma isoform isoform X1 [K04348; EC 3.1.3.16]
  PPP3CA (129085325): protein phosphatase 3 catalytic subunit alpha isoform X1 [K04348; EC 3.1.3.16]
  RASGRP1 (129063058): RAS guanyl-releasing protein 1 [K04350]
  EGF (129085287): pro-epidermal growth factor isoform X1 [K04357]
  EGFR (129068919): epidermal growth factor receptor isoform X1 [K04361; EC 2.7.10.1]
  RAF1 (129088423): RAF proto-oncogene serine/threonine-protein kinase isoform X1 [K04366; EC 2.7.11.1]
  MAP2K1 (129064157): dual specificity mitogen-activated protein kinase kinase 1 [K04368; EC 2.7.12.2]
  MAP2K2 (129078155): dual specificity mitogen-activated protein kinase kinase 2 [K04369; EC 2.7.12.2]
  MAPK3 (129078069): mitogen-activated protein kinase 3 [K04371; EC 2.7.11.24]
  MAPK1 (129086248): mitogen-activated protein kinase 1 [K04371; EC 2.7.11.24]
  FOS (129065732): protein c-Fos [K04379]
  MAP3K3 (129070196): mitogen-activated protein kinase kinase kinase 3 [K04421; EC 2.7.11.25]
  MAP2K3 (129068738): dual specificity mitogen-activated protein kinase kinase 3 [K04432; EC 2.7.12.2]
  MAP2K6 (129070245): dual specificity mitogen-activated protein kinase kinase 6 isoform X1 [K04433; EC 2.7.12.2]
  MAPK14 (129067412): mitogen-activated protein kinase 14 isoform X1 [K04441; EC 2.7.11.24]
  MAPK13 (129067413): mitogen-activated protein kinase 13 [K04441; EC 2.7.11.24]
  MAPK12 (129068299): mitogen-activated protein kinase 12 [K04441; EC 2.7.11.24]
  MAPK11 (129068300): mitogen-activated protein kinase 11 [K04441; EC 2.7.11.24]
  NFATC1 (129078786): nuclear factor of activated T-cells, cytoplasmic 1 isoform X1 [K04446]
  JAK2 (129078300): tyrosine-protein kinase JAK2 [K04447; EC 2.7.10.2]
  JUN (129070771): transcription factor Jun [K04448]
  AKT1 (129066231): RAC-alpha serine/threonine-protein kinase [K04456; EC 2.7.11.1]
  AKT3 (129073033): RAC-gamma serine/threonine-protein kinase [K04456; EC 2.7.11.1]
  AKT2 (129076641): RAC-beta serine/threonine-protein kinase [K04456; EC 2.7.11.1]
  CHUK (129077110): inhibitor of nuclear factor kappa-B kinase subunit alpha isoform X1 [K04467; EC 2.7.11.10]
  IFNG (129076046): interferon gamma [K04687]
  RPS6KB2 (129068535): ribosomal protein S6 kinase beta-2 isoform X1 [K04688; EC 2.7.11.1]
  RPS6KB1 (129071563): ribosomal protein S6 kinase beta-1 isoform X1 [K04688; EC 2.7.11.1]
  STAT3 (129086937): signal transducer and activator of transcription 3 isoform X1 [K04692]
  MYD88 (129088050): myeloid differentiation primary response protein MyD88 [K04729]
  NFKBIA (129082066): NF-kappa-B inhibitor alpha [K04734]
  RELA (129068571): transcription factor p65 [K04735]
  ALK (129064537): ALK tyrosine kinase receptor [K05119; EC 2.7.10.1]
  IFNGR1 (129067802): interferon gamma receptor 1 isoform X1 [K05132]
  IFNGR2 (129072512): interferon gamma receptor 2 [K05133]
  TIRAP (129075364): toll/interleukin-1 receptor domain-containing adapter protein [K05403]
  TICAM2 (129083894): TIR domain-containing adapter molecule 2 [K05409]
  PTPN6 (129085050): tyrosine-protein phosphatase non-receptor type 6 isoform X1 [K05697; EC 3.1.3.48]
  TICAM1 (129078173): TIR domain-containing adapter molecule 1 [K05842]
  LCK (129069029): tyrosine-protein kinase Lck [K05856; EC 2.7.10.2]
  NFKBIE (129067054): NF-kappa-B inhibitor epsilon [K05872]
  PPP3R2 (129079661): calcineurin subunit B type 2 [K06268]
  PPP3R1 (129081330): calcineurin subunit B type 1 [K06268]
  129086044: T-cell surface glycoprotein CD3 delta chain [K06450]
  129086043: T-cell surface glycoprotein CD3 epsilon chain [K06451]
  129085841: T-cell surface glycoprotein CD3 gamma chain [K06452]
  CD247 (129081941): T-cell surface glycoprotein CD3 zeta chain [K06453]
  129071444: T-cell surface glycoprotein CD4 [K06454]
  CD4 (129071445): LOW QUALITY PROTEIN: T-cell surface glycoprotein CD4 [K06454]
  CD28 (129080604): T-cell-specific surface glycoprotein CD28 [K06470]
  PDCD1 (129068245): programmed cell death protein 1 isoform X1 [K06744]
  CD274 (129078304): programmed cell death 1 ligand 1 [K06745]
  MTOR (129075656): serine/threonine-protein kinase mTOR [K07203; EC 2.7.11.1]
  IKBKB (129064790): inhibitor of nuclear factor kappa-B kinase subunit beta isoform X1 [K07209; EC 2.7.11.10]
  IKBKG (129074378): NF-kappa-B essential modulator [K07210]
  PTPN11 (129087362): tyrosine-protein phosphatase non-receptor type 11 isoform X1 [K07293; EC 3.1.3.48]
  129080183: tyrosine-protein kinase ZAP-70 [K07360; EC 2.7.10.2]
  LAT (129078088): linker for activation of T-cells family member 1 [K07362]
  KRAS (129084969): GTPase KRas isoform X1 [K07827]
  NRAS (129063946): GTPase NRas [K07828]
  HIF1A (129065977): hypoxia-inducible factor 1-alpha [K08268]
  BATF (129065731): ATF-like basic leucine zipper transcriptional factor [K09034]
  BATF2 (129068408): ATF-like basic leucine zipper transcriptional factor [K09034]
  BATF3 (129081865): ATF-like basic leucine zipper transcriptional factor [K09034]
  TLR2 (129061625): toll-like receptor 2 [K10159]
  TLR4 (129079317): toll-like receptor 4 [K10160]
  TLR9 (129087671): toll-like receptor 9 [K10161]
  129071919: T cell receptor alpha chain V region [K10784]
  129071926: T cell receptor alpha chain V region [K10784]
  JAK1 (129071023): tyrosine-protein kinase JAK1 [K11217; EC 2.7.10.2]
  STAT1 (129065467): signal transducer and activator of transcription 1-alpha/beta isoform X1 [K11220]
  EML4 (129065914): echinoderm microtubule-associated protein-like 4 isoform X1 [K15420]
  NFATC2 (129070613): nuclear factor of activated T-cells, cytoplasmic 2 isoform X1 [K17332]
  NFATC3 (129075257): nuclear factor of activated T-cells, cytoplasmic 3 isoform X1 [K17333]
  PRKCQ (129087139): protein kinase C theta type isoform X1 [K18052; EC 2.7.11.13]

Name of this pathway: PD-L1 expression and PD-1 checkpoint pathway in cancer - Pteronotus mesoamericanus (Parnell's mustached bat)
KEGG pathway ppam05235
Class: Human Diseases > Cancer: overview
